# Protein export - Vreelandella alkaliphila
KEGG pathway halk03060
Organism: Vreelandella alkaliphila (Prokaryotes > Bacteria > other Gammaproteobacteria > Vreelandella)
The steps and any description are KEGG's general ones. This genome's genes are matched to them by orthology.
Class: Genetic Information Processing > Folding, sorting and degradation

The protein export is the active transport of proteins from the cytoplasm to the exterior of the cell, or to the periplasmic compartment in Gram-negative bacteria. The sec dependent pathway is the general protein export system that transports newly synthesized proteins into or across the cell membrane. The translocation channel is formed from a conserved trimeric membrane protein complex, called the Sec61/SecY complex. The twin-arginine translocation (Tat) pathway is another protein transport system that transports folded proteins in bacteria, archaea, and chloroplasts. Many Tat systems comprise three functionally different membrane proteins, TatA, TatB, and TatC, but TatA and TatE seem to have overlapping functions, with TatA having by far the more important role.

Genes:
  CUU95_04875: preprotein translocase subunit SecY [K03076]
  secE (CUU95_05040): preprotein translocase subunit SecE [K03073]
  CUU95_04220: preprotein translocase subunit SecG [K03075]
  secD (CUU95_02835): protein translocase subunit SecD [K03072]
  secF (CUU95_02840): protein translocase subunit SecF [K03074]
  CUU95_02830: preprotein translocase subunit YajC [K03210]
  CUU95_05890: membrane protein insertase YidC [K03217]
  CUU95_13615: preprotein translocase subunit SecA [K03070; EC 7.4.2.8]
  CUU95_05720: protein-export chaperone SecB [K03071]
  CUU95_03685: signal recognition particle protein [K03106; EC 3.6.5.4]
  ffs (CUU95_14430): signal recognition particle sRNA small type [K01983]
  CUU95_03525: signal recognition particle-docking protein FtsY [K03110]
  CUU95_09535: twin-arginine translocase subunit TatA [K03116]
  tatB (CUU95_09530): twin-arginine translocase subunit TatB [K03117]
  tatC (CUU95_09525): twin-arginine translocase subunit TatC [K03118]
  lepB (CUU95_13920): signal peptidase I [K03100; EC 3.4.21.89]
  CUU95_06705: lipoprotein signal peptidase [K03101; EC 3.4.23.36]
  CUU95_07200: lipoprotein signal peptidase [K03101; EC 3.4.23.36]
  CUU95_08975: signal peptidase II [K03101; EC 3.4.23.36]
